Organism: Citrus clementina
Source: MapMan bin assignment (PLAZA 5.0)

Genes assigned to this bin (1):
- LOC18034531 (uncharacterized LOC18034531)

MapMan bin: DNA damage response > homologous recombination repair (HR) > Smc5-Smc6 complex > NSE5-NSE6 subcomplex > component NSE5
Identifier: 14.3.6.3.1
Parent bin: DNA damage response > homologous recombination repair (HR) > Smc5-Smc6 complex > NSE5-NSE6 subcomplex
